Inositol phosphate metabolism - Mizuhopecten yessoensis (Yesso scallop)
KEGG pathway myi00562
Organism: Mizuhopecten yessoensis (Yesso scallop) (Eukaryotes > Animals > other Protostomes > Mollusks)
The steps and any description are KEGG's general ones. This genome's genes are matched to them by orthology.
Class: Metabolism > Carbohydrate metabolism

Inositol phosphate metabolism, PI=> PIP2 => Ins(1,4,5)P3 => Ins(1,3,4,5)P4 (module M00130, complete in this genome)
1) 1-Phosphatidyl-D-myo-inositol => 1-Phosphatidyl-1D-myo-inositol 4-phosphate. ATP + 1-Phosphatidyl-D-myo-inositol <=> ADP + 1-Phosphatidyl-1D-myo-inositol 4-phosphate (R03361, EC 2.7.1.67). Catalysed by phosphatidylinositol 4-kinase A: 110465846; phosphatidylinositol 4-kinase type 2: 110455919; phosphatidylinositol 4-kinase B: 110450896.
2) 1-Phosphatidyl-1D-myo-inositol 4-phosphate => 1-Phosphatidyl-D-myo-inositol 4,5-bisphosphate. ATP + 1-Phosphatidyl-1D-myo-inositol 4-phosphate <=> ADP + 1-Phosphatidyl-D-myo-inositol 4,5-bisphosphate (R03469, EC 2.7.1.68). Catalysed by 1-phosphatidylinositol-4-phosphate 5-kinase: 110448791; phosphatidylinositol-4-phosphate 5-kinase-like protein 1: 110452890.
3) 1-Phosphatidyl-D-myo-inositol 4,5-bisphosphate => D-myo-Inositol 1,4,5-trisphosphate. 1-Phosphatidyl-D-myo-inositol 4,5-bisphosphate + H2O <=> D-myo-Inositol 1,4,5-trisphosphate + 1,2-Diacyl-sn-glycerol (R03435, EC 3.1.4.11). Catalysed by phosphatidylinositol phospholipase C, gamma-1: 110450840; phosphatidylinositol phospholipase C, delta: 110459893; phosphatidylinositol phospholipase C, beta: 110445263, 110461441; phosphatidylinositol phospholipase C, epsilon: 110449213.
4) D-myo-Inositol 1,4,5-trisphosphate => 1D-myo-Inositol 1,3,4,5-tetrakisphosphate. ATP + D-myo-Inositol 1,4,5-trisphosphate <=> ADP + 1D-myo-Inositol 1,3,4,5-tetrakisphosphate (R03433, EC 2.7.1.127). Catalysed by 1D-myo-inositol-triphosphate 3-kinase: 110449341, 110444279.

Inositol phosphate metabolism, Ins(1,3,4,5)P4 => Ins(1,3,4)P3 => myo-inositol (module M00131, complete in this genome)
1) 1D-myo-Inositol 1,3,4,5-tetrakisphosphate => 1D-myo-Inositol 1,3,4-trisphosphate. 1D-myo-Inositol 1,3,4,5-tetrakisphosphate + H2O <=> 1D-myo-Inositol 1,3,4-trisphosphate + Orthophosphate (R03430, EC 3.1.3.56). Catalysed by inositol polyphosphate 5-phosphatase INPP5A: 110460473; inositol polyphosphate 5-phosphatase INPP5J/K: 110465857.
2) 1D-myo-Inositol 1,3,4-trisphosphate => D-myo-Inositol 3,4-bisphosphate. 1D-myo-Inositol 1,3,4-trisphosphate + H2O <=> D-myo-Inositol 3,4-bisphosphate + Orthophosphate (R03427, EC 3.1.3.57). Catalysed by inositol polyphosphate 1-phosphatase: 110465129.
3) D-myo-Inositol 3,4-bisphosphate => 1D-myo-Inositol 3-phosphate. D-myo-Inositol 3,4-bisphosphate + H2O <=> 1D-myo-Inositol 3-phosphate + Orthophosphate (R04372, EC 3.1.3.66). Catalysed by inositol polyphosphate-4-phosphatase: 110457829.
4) 1D-myo-Inositol 3-phosphate => myo-Inositol. 1D-myo-Inositol 3-phosphate + H2O <=> myo-Inositol + Orthophosphate (R01187, EC 3.1.3.25). Catalysed by myo-inositol-1(or 4)-monophosphatase: 110446285.

Inositol phosphate metabolism, Ins(1,3,4)P3 => phytate (module M00132, complete in this genome)
1) 1D-myo-Inositol 1,3,4-trisphosphate => 1D-myo-Inositol 1,3,4,6-tetrakisphosphate. ATP + 1D-myo-Inositol 1,3,4-trisphosphate <=> ADP + 1D-myo-Inositol 1,3,4,6-tetrakisphosphate (R03429, EC 2.7.1.159). Catalysed by inositol-1,3,4-trisphosphate 5/6-kinase / inositol-tetrakisphosphate 1-kinase: 110440574.
2) 1D-myo-Inositol 1,3,4,6-tetrakisphosphate => 1D-myo-Inositol 1,3,4,5,6-pentakisphosphate. ATP + 1D-myo-Inositol 1,3,4,6-tetrakisphosphate <=> ADP + 1D-myo-Inositol 1,3,4,5,6-pentakisphosphate (R03478, EC 2.7.1.140). Catalysed by inositol-polyphosphate multikinase: 110449876.
3) 1D-myo-Inositol 1,3,4,5,6-pentakisphosphate => Phytic acid. Phytic acid + ADP <=> 1D-myo-Inositol 1,3,4,5,6-pentakisphosphate + ATP (R05202, EC 2.7.1.158). Catalysed by inositol-pentakisphosphate 2-kinase: 110443333.

Further reactions
1-Phosphatidyl-D-myo-inositol => Inositol 1-phosphate. 1-Phosphatidyl-D-myo-inositol + H2O <=> Inositol 1-phosphate + 1,2-Diacyl-sn-glycerol (R03332, EC 3.1.4.11). Catalysed by phosphatidylinositol phospholipase C, gamma-1: 110450840; phosphatidylinositol phospholipase C, delta: 110459893; phosphatidylinositol phospholipase C, beta: 110445263, 110461441; phosphatidylinositol phospholipase C, epsilon: 110449213.
Inositol 1-phosphate => myo-Inositol. Inositol 1-phosphate + H2O <=> myo-Inositol + Orthophosphate (R01185, EC 3.1.3.25). Catalysed by myo-inositol-1(or 4)-monophosphatase: 110446285.
myo-Inositol <=> 2,4,6/3,5-Pentahydroxycyclohexanone. myo-Inositol + NAD+ <=> 2,4,6/3,5-Pentahydroxycyclohexanone + NADH + H+ (R01183, EC 1.1.1.18). Catalysed by myo-inositol 2-dehydrogenase / D-chiro-inositol 1-dehydrogenase: 110463740, 110458901, 110441088, 110462495.
3-Oxopropanoate => Acetyl-CoA. 3-Oxopropanoate + CoA + NAD+ <=> Acetyl-CoA + CO2 + NADH + H+ (R00705, EC 1.2.1.18, 1.2.1.27). Catalysed by malonate-semialdehyde dehydrogenase (acetylating) / methylmalonate-semialdehyde dehydrogenase: 110466515.
3-Oxopropanoate => Acetyl-CoA. 3-Oxopropanoate + CoA + NADP+ <=> Acetyl-CoA + CO2 + NADPH + H+ (R00706, EC 1.2.1.18). Catalysed by malonate-semialdehyde dehydrogenase (acetylating) / methylmalonate-semialdehyde dehydrogenase: 110466515.
Glycerone phosphate => D-Glyceraldehyde 3-phosphate. D-Glyceraldehyde 3-phosphate <=> Glycerone phosphate (R01015, EC 5.3.1.1). Catalysed by triosephosphate isomerase (TIM): 110445870.
myo-Inositol => D-Glucuronate. myo-Inositol + Oxygen <=> D-Glucuronate + H2O (R01184, EC 1.13.99.1). Catalysed by inositol oxygenase: 110448643, 110442200.
myo-Inositol => 1-Phosphatidyl-D-myo-inositol. CDP-diacylglycerol + myo-Inositol <=> CMP + 1-Phosphatidyl-D-myo-inositol (R01802, EC 2.7.8.11). Catalysed by CDP-diacylglycerol--inositol 3-phosphatidyltransferase: 110463112, 110467386.
1-Phosphatidyl-D-myo-inositol => 1-Phosphatidyl-1D-myo-inositol 3-phosphate. ATP + 1-Phosphatidyl-D-myo-inositol <=> ADP + 1-Phosphatidyl-1D-myo-inositol 3-phosphate (R03362, EC 2.7.1.137, 2.7.1.154). Catalysed by phosphatidylinositol 3-kinase: 110455003; phosphatidylinositol-4-phosphate 3-kinase: 110441528.
1-Phosphatidyl-1D-myo-inositol 3-phosphate => 1-Phosphatidyl-D-myo-inositol. 1-Phosphatidyl-1D-myo-inositol 3-phosphate + H2O <=> 1-Phosphatidyl-D-myo-inositol + Orthophosphate (R03363, EC 3.1.3.67). Catalysed by phosphatidylinositol-3,4,5-trisphosphate 3-phosphatase and dual-specificity protein phosphatase PTEN: 110464227.
Phosphatidylinositol-3,4,5-trisphosphate => 1-Phosphatidyl-D-myo-inositol 4,5-bisphosphate. Phosphatidylinositol-3,4,5-trisphosphate + H2O <=> 1-Phosphatidyl-D-myo-inositol 4,5-bisphosphate + Orthophosphate (R04513, EC 3.1.3.67). Catalysed by phosphatidylinositol-3,4,5-trisphosphate 3-phosphatase and dual-specificity protein phosphatase PTEN: 110464227.
1-Phosphatidyl-D-myo-inositol 4,5-bisphosphate => 1-Phosphatidyl-1D-myo-inositol 4-phosphate. 1-Phosphatidyl-D-myo-inositol 4,5-bisphosphate + H2O <=> 1-Phosphatidyl-1D-myo-inositol 4-phosphate + Orthophosphate (R04404, EC 3.1.3.36). Catalysed by inositol polyphosphate 5-phosphatase INPP5B/F: 110452975; inositol polyphosphate 5-phosphatase INPP5E: 110447300; synaptojanin: 110442910.
1-Phosphatidyl-1D-myo-inositol 4-phosphate => 1-Phosphatidyl-1D-myo-inositol 3,4-bisphosphate. ATP + 1-Phosphatidyl-1D-myo-inositol 4-phosphate <=> ADP + 1-Phosphatidyl-1D-myo-inositol 3,4-bisphosphate (R05795, EC 2.7.1.154). Catalysed by phosphatidylinositol-4-phosphate 3-kinase: 110441528.
1-Phosphatidyl-1D-myo-inositol 3,4-bisphosphate => 1-Phosphatidyl-1D-myo-inositol 3-phosphate. 1-Phosphatidyl-1D-myo-inositol 3,4-bisphosphate + H2O <=> 1-Phosphatidyl-1D-myo-inositol 3-phosphate + Orthophosphate (R07299, EC 3.1.3.66). Catalysed by inositol polyphosphate-4-phosphatase: 110457829.
1-Phosphatidyl-1D-myo-inositol 3-phosphate => 1-Phosphatidyl-1D-myo-inositol 3,5-bisphosphate. ATP + 1-Phosphatidyl-1D-myo-inositol 3-phosphate <=> ADP + 1-Phosphatidyl-1D-myo-inositol 3,5-bisphosphate (R05802, EC 2.7.1.150). Catalysed by 1-phosphatidylinositol-3-phosphate 5-kinase: 110449617.
1-Phosphatidyl-1D-myo-inositol 3,5-bisphosphate => 1-Phosphatidyl-1D-myo-inositol 5-phosphate. 1-Phosphatidyl-1D-myo-inositol 3,5-bisphosphate + H2O <=> 1-Phosphatidyl-1D-myo-inositol 5-phosphate + Orthophosphate (R10928, EC 3.1.3.95). Catalysed by myotubularin-related protein 1/2: 110447181; myotubularin-related protein 3/4: 110463996; myotubularin-related protein 6/7/8: 110447123; myotubularin-related protein 14: 110442084.
1-Phosphatidyl-1D-myo-inositol 5-phosphate => 1-Phosphatidyl-D-myo-inositol 4,5-bisphosphate. ATP + 1-Phosphatidyl-1D-myo-inositol 5-phosphate <=> ADP + 1-Phosphatidyl-D-myo-inositol 4,5-bisphosphate (R05803, EC 2.7.1.149). Catalysed by 1-phosphatidylinositol-5-phosphate 4-kinase: 110465928.
1-Phosphatidyl-D-myo-inositol 4,5-bisphosphate => Phosphatidylinositol-3,4,5-trisphosphate. ATP + 1-Phosphatidyl-D-myo-inositol 4,5-bisphosphate <=> ADP + Phosphatidylinositol-3,4,5-trisphosphate (R04545, EC 2.7.1.153). Catalysed by phosphatidylinositol-4,5-bisphosphate 3-kinase catalytic subunit alpha/beta/delta: 110459779, 110446142.
Phosphatidylinositol-3,4,5-trisphosphate => 1-Phosphatidyl-1D-myo-inositol 3,4-bisphosphate. Phosphatidylinositol-3,4,5-trisphosphate + H2O <=> 1-Phosphatidyl-1D-myo-inositol 3,4-bisphosphate + Orthophosphate (R09827, EC 3.1.3.36, 3.1.3.86). Catalysed by inositol polyphosphate 5-phosphatase INPP5B/F: 110452975; phosphatidylinositol-3,4,5-trisphosphate 5-phosphatase 2: 110463198; inositol polyphosphate 5-phosphatase INPP5E: 110447300; synaptojanin: 110442910.
1-Phosphatidyl-1D-myo-inositol 3,5-bisphosphate => 1-Phosphatidyl-1D-myo-inositol 3-phosphate. 1-Phosphatidyl-1D-myo-inositol 3,5-bisphosphate + H2O <=> 1-Phosphatidyl-1D-myo-inositol 3-phosphate + Orthophosphate (R12124, EC 3.1.3.-). Catalysed by phosphatidylinositol 3,5-bisphosphate 5-phosphatase: 110447694.
1-Phosphatidyl-1D-myo-inositol 4-phosphate => 1-Phosphatidyl-D-myo-inositol. 1-Phosphatidyl-1D-myo-inositol 4-phosphate + H2O <=> 1-Phosphatidyl-D-myo-inositol + Orthophosphate (R11680, EC 3.1.3.-). Catalysed by phosphatidylinositol 4-phosphatase: 110466766; phosphatidylinositol 4-phosphatase: 110466317, 110460478.
D-myo-Inositol 1,4,5-trisphosphate => 1D-myo-Inositol 1,4-bisphosphate. D-myo-Inositol 1,4,5-trisphosphate + H2O <=> 1D-myo-Inositol 1,4-bisphosphate + Orthophosphate (R03394, EC 3.1.3.56). Catalysed by inositol polyphosphate 5-phosphatase INPP5A: 110460473; inositol polyphosphate 5-phosphatase INPP5J/K: 110465857.
1D-myo-Inositol 1,4-bisphosphate => myo-Inositol 4-phosphate. 1D-myo-Inositol 1,4-bisphosphate + H2O <=> myo-Inositol 4-phosphate + Orthophosphate (R03393, EC 3.1.3.57). Catalysed by inositol polyphosphate 1-phosphatase: 110465129.
myo-Inositol 4-phosphate => myo-Inositol. myo-Inositol 4-phosphate + H2O <=> myo-Inositol + Orthophosphate (R01186, EC 3.1.3.25). Catalysed by myo-inositol-1(or 4)-monophosphatase: 110446285.
D-myo-Inositol 1,4,5-trisphosphate => 1D-myo-Inositol 1,4,5,6-tetrakisphosphate. ATP + D-myo-Inositol 1,4,5-trisphosphate <=> ADP + 1D-myo-Inositol 1,4,5,6-tetrakisphosphate (R05800, EC 2.7.1.151). Catalysed by inositol-polyphosphate multikinase: 110449876.
1D-myo-Inositol 1,4,5,6-tetrakisphosphate => 1D-myo-Inositol 1,3,4,5,6-pentakisphosphate. ATP + 1D-myo-Inositol 1,4,5,6-tetrakisphosphate <=> ADP + 1D-myo-Inositol 1,3,4,5,6-pentakisphosphate (R05801, EC 2.7.1.151). Catalysed by inositol-polyphosphate multikinase: 110449876.
1D-myo-Inositol 1,3,4,5-tetrakisphosphate => D-myo-Inositol 1,4,5-trisphosphate. 1D-myo-Inositol 1,3,4,5-tetrakisphosphate + H2O <=> D-myo-Inositol 1,4,5-trisphosphate + Orthophosphate (R03434, EC 3.1.3.62). Catalysed by multiple inositol-polyphosphate phosphatase / 2,3-bisphosphoglycerate 3-phosphatase: 110441361, 110441363, 110466319, 110456990, 110441115.
1D-myo-Inositol 1,3,4-trisphosphate => 1D-myo-Inositol 1,3,4,5-tetrakisphosphate. ATP + 1D-myo-Inositol 1,3,4-trisphosphate <=> ADP + 1D-myo-Inositol 1,3,4,5-tetrakisphosphate (R03428, EC 2.7.1.159). Catalysed by inositol-1,3,4-trisphosphate 5/6-kinase / inositol-tetrakisphosphate 1-kinase: 110440574.
1D-myo-Inositol 3,4,5,6-tetrakisphosphate <=> 1D-myo-Inositol 1,3,4,5,6-pentakisphosphate. ATP + 1D-myo-Inositol 3,4,5,6-tetrakisphosphate <=> ADP + 1D-myo-Inositol 1,3,4,5,6-pentakisphosphate (R03479, EC 2.7.1.134). Catalysed by inositol-1,3,4-trisphosphate 5/6-kinase / inositol-tetrakisphosphate 1-kinase: 110440574.
D-Glucose 6-phosphate <=> 1D-myo-Inositol 3-phosphate (R07324, EC 5.5.1.4). Catalysed by myo-inositol-1-phosphate synthase: 110465785.
1D-chiro-Inositol <=> 1-Keto-D-chiro-inositol. 1D-chiro-Inositol + NAD+ <=> 1-Keto-D-chiro-inositol + NADH + H+ (R09951, EC 1.1.1.369). Catalysed by myo-inositol 2-dehydrogenase / D-chiro-inositol 1-dehydrogenase: 110463740, 110458901, 110441088, 110462495.

Modules complete in this genome
Inositol phosphate metabolism, PI=> PIP2 => Ins(1,4,5)P3 => Ins(1,3,4,5)P4 (M00130)
Inositol phosphate metabolism, Ins(1,3,4,5)P4 => Ins(1,3,4)P3 => myo-inositol (M00131)
Inositol phosphate metabolism, Ins(1,3,4)P3 => phytate (M00132)
